# Lipid metabolism > fatty acid metabolism > acetyl-CoA carboxylation > polymeric acetyl-CoA carboxylase complex > BC-BCCP-BADC subcomplex > biotin carboxyl carrier subunit (BCCP)

Organism: Physcomitrium patens
Source: MapMan bin assignment (MapMan store resource 542)

Genes assigned to this bin (2):
- pp3c16_12600v3.1
- pp3c27_4050v3.1

Identifier: 5.1.3.2.3.2
Parent bin: Lipid metabolism > fatty acid metabolism > acetyl-CoA carboxylation > polymeric acetyl-CoA carboxylase complex > BC-BCCP-BADC subcomplex
